A KEGG organism pathway
Organism: Sporomusa intestinalis JCM 13218
Derived from the reference map by orthology, which does not show that the pathway is active here.
Only part of this genome's gene assignments is listed here.

Reactions
- 3,4-Dihydroxy-L-phenylalanine => 4,5-seco-Dopa. 3,4-Dihydroxy-L-phenylalanine + Oxygen <=> 4,5-seco-Dopa (R08836, EC 1.13.11.-). Catalysed by 4,5-DOPA dioxygenase extradiol: ygiD (JCM13218_35160).

This pathway is Betalain biosynthesis - Sporomusa intestinalis JCM 13218.
KEGG pathway sspr00965
Class: Metabolism > Biosynthesis of other secondary metabolites

Betalains are water-soluble nitrogen-containing pigments that are present in plants belonging to the order Caryophyllales (such as cactus and amaranth families) and in higher fungi. They contain betalamic acid as the chromophore and are classified into two types: betacyanins and betaxanthins. Betacyanins contain a cyclo-DOPA residue and exhibit red/violet coloration, while betaxanthins contain different amino acids or amino side chains and exhibit a yellow/orange coloration. The condensation of betalamic acid with amino acids (including cyclo-DOPA or amines) in plants is a spontaneous reaction, not an enzyme-catalyzed reaction.
